A KEGG organism pathway
Organism: Malaciobacter marinus (Prokaryotes > Bacteria > Campylobacterota > Malaciobacter)
Derived from the reference map by orthology, which does not show that the pathway is active here.

[Reactions]
* L-Glutamate => L-Glutamyl 5-phosphate. ATP + L-Glutamate <=> ADP + L-Glutamyl 5-phosphate (R00239, EC 2.7.2.11). Catalysed by glutamate 5-kinase: proB (AMRN_2052).
* L-Glutamyl 5-phosphate => L-Glutamate 5-semialdehyde. L-Glutamate 5-semialdehyde + Orthophosphate + NADP+ <=> L-Glutamyl 5-phosphate + NADPH + H+ (R03313, EC 1.2.1.41). Catalysed by glutamate-5-semialdehyde dehydrogenase: proA (AMRN_0037).

Name of this pathway: Carbapenem biosynthesis - Malaciobacter marinus
KEGG pathway amar00332
Class: Metabolism > Biosynthesis of other secondary metabolites
